Pathway: Quorum sensing - Myxococcus virescens
KEGG pathway mvh02024
Organism: Myxococcus virescens (Prokaryotes > Bacteria > Myxococcota > Myxococcus)
Derived from the reference map by orthology, which does not show that the pathway is active here.
Only part of this genome's gene assignments is listed here.
Class: Cellular Processes > Cellular community - prokaryotes

Quorum sensing (QS) is a regulatory system that allows bacteria to share information about cell density and adjust gene expression accordingly. All QS bacteria produce and release chemical signal molecules called autoinducers (AIs) that increase in concentration as a function of cell density. The most commonly studied AIs belong to one of the following three categories: acylated homoserine lactones, also referred to as AI-1, used by Gram-negative bacteria; peptide signals, used by Gram-positive bacteria; and AI-2, used by both Gram-negative and Gram-positive bacteria. QS can be divided into at least 4 steps: production of AIs by the bacterial cell; release of AIs, either actively or passively, into the surrounding environment; recognition of AIs by specific receptors; and leading to changes in gene regulation once they exceed a threshold concentration. The processes controlled by QS include virulence, competence, conjugation, antibiotic production, motility, sporulation, and biofilm formation.

Genes
- ACN6A1_23745: AMP-dependent synthetase/ligase [K01897; EC 6.2.1.3]
- ACN6A1_03360: ABC transporter ATP-binding protein [K01996]
- ACN6A1_03865: dipeptide/oligopeptide/nickel ABC transporter permease/ATP-binding protein [K02031]
- ACN6A1_13315: ABC transporter ATP-binding protein [K02032]
- secA (ACN6A1_09990): preprotein translocase subunit SecA [K03070; EC 7.4.2.8]
- secE (ACN6A1_21065): preprotein translocase subunit SecE [K03073]
- secG (ACN6A1_22325): preprotein translocase subunit SecG [K03075]
- secY (ACN6A1_19790): preprotein translocase subunit SecY [K03076]
- ffh (ACN6A1_12395): signal recognition particle subunit SRP54 [K03106; EC 3.6.5.4]
- ftsY (ACN6A1_08190): fused signal recognition particle receptor [K03110]
- yajC (ACN6A1_13170): preprotein translocase subunit YajC [K03210]
- yidC (ACN6A1_36680): YidC/Oxa1 family membrane protein insertase [K03217]
- ACN6A1_13010: sigma 54-interacting transcriptional regulator [K07715]
- ACN6A1_14845: sigma 54-interacting transcriptional regulator [K07715]
- ribD (ACN6A1_12770): diaminohydroxyphosphoribosylaminopyrimidine deaminase / 5-amino-6-(5-phosphoribosylamino)uracil reductase [K11752; EC 3.5.4.26, 1.1.1.193]
- ACN6A1_26075: ABC transporter permease subunit [K15582]
- ACN6A1_11550: TolC family protein [K18139]
